# Multi-process regulation > phosphatidylinositol and inositol phosphate system > biosynthesis > inositol phosphate kinase activities > inositol polyphosphate multikinase (IPK2)

Organism: Brassica oleracea
Source: MapMan bin assignment (PLAZA 5.0)

Genes assigned to this bin (3):
- BolC7t44226H
- BolC9t53744H
- BolC9t59695H

Identifier: 27.5.1.5.2
Parent bin: Multi-process regulation > phosphatidylinositol and inositol phosphate system > biosynthesis > inositol phosphate kinase activities
